# Protein homeostasis > ubiquitin-proteasome system > ubiquitin-fold protein deconjugation > ubiquitin deconjugation > UBP deubiquitinase activities > deubiquitinase (UBP23)

Organism: Cucumis sativus L.
Source: MapMan bin assignment (PLAZA 5.0)

Genes assigned to this bin (1):
- CsaV3_2G007460

Identifier: 19.2.3.1.1.8
Parent bin: Protein homeostasis > ubiquitin-proteasome system > ubiquitin-fold protein deconjugation > ubiquitin deconjugation > UBP deubiquitinase activities
